Pathway: ABC transporters - Borrelia nietonii
KEGG pathway bny02010
Organism: Borrelia nietonii (Prokaryotes > Bacteria > Spirochaetota > Borrelia)
The steps and any description are KEGG's general ones. This genome's genes are matched to them by orthology.
Class: Environmental Information Processing > Membrane transport

## Interactions and regulation (reference wiring, genes placed by orthology)
  Orthophosphate is linked to the complex of bhYOR_000213 [pstB] + pstA + pstC + bhYOR_000210 [pstS] (relation type not given).
  Spermidine/Putrescine is linked to the complex of bhYOR_000646 [potA] + bhYOR_000645 [potB] + bhYOR_000644 [potC] + bhYOR_000643 [potD] (relation type not given).
  Lipoprotein is linked to the complex of bhYOR_000078 [lolD] + bhYOR_000077 [lolC_E_F]/bhYOR_000079 [lolC_E_F] (relation type not given).
  Lipopolysaccharide is linked to the complex of lptB + bhYOR_000823 [lptG] + bhYOR_000822 [lptF] (relation type not given).
  Betaine/Choline/L-Proline is linked to the complex of bhYOR_000143 [proV] + bhYOR_000142 [proW] + bhYOR_000141 [proX] (relation type not given).
  Oligopeptide is linked to the complex of bhYOR_000329 [oppF] + bhYOR_000328 [oppD] + bhYOR_000327 [oppC] + bhYOR_000326 [oppB] + bhYOR_000324 [oppA]/bhYOR_000325 [oppA]/bhYOR_000861 [oppA] (relation type not given).
  Adenosine/Inosine/Uridine is linked to the complex of bhYOR_000372 [bmpA] group (bhYOR_000372 [bmpA], bhYOR_000373 [bmpA], bhYOR_000374 [bmpA], bhYOR_000375 [bmpA]) + bhYOR_000683 [nupC] + bhYOR_000681 [nupA] + bhYOR_000682 [nupB] (relation type not given).

## Genes
  bhYOR_000643: ABC transporter substrate-binding protein [K11069]
  bhYOR_000644: ABC transporter permease [K11070]
  bhYOR_000645: ABC transporter permease [K11071]
  bhYOR_000646: ABC transporter ATP-binding protein [K11072; EC 7.6.2.11]
  bhYOR_000141: glycine betaine ABC transporter substrate-binding protein [K02002]
  bhYOR_000142: ABC transporter permease subunit [K02001]
  bhYOR_000143: ATP-binding cassette domain-containing protein [K02000; EC 7.6.2.9]
  bhYOR_000372: BMP family protein [K07335]
  bhYOR_000373: BMP family ABC transporter substrate-binding protein [K07335]
  bhYOR_000374: BMP family protein [K07335]
  bhYOR_000375: BMP family protein [K07335]
  bhYOR_000682: ABC transporter permease [K23535]
  bhYOR_000683: ABC transporter permease [K23536]
  bhYOR_000681: ABC transporter ATP-binding protein [K23537]
  bhYOR_000210: substrate-binding domain-containing protein [K02040]
  pstC (bhYOR_000211): phosphate ABC transporter permease subunit PstC [K02037]
  pstA (bhYOR_000212): phosphate ABC transporter permease PstA [K02038]
  bhYOR_000213: phosphate ABC transporter ATP-binding protein [K02036; EC 7.3.2.1]
  bhYOR_000324: peptide ABC transporter substrate-binding protein [K15580]
  bhYOR_000325: peptide ABC transporter substrate-binding protein [K15580]
  bhYOR_000861: peptide ABC transporter substrate-binding protein [K15580]
  bhYOR_000326: ABC transporter permease [K15581]
  bhYOR_000327: ABC transporter permease [K15582]
  bhYOR_000328: ABC transporter ATP-binding protein [K15583]
  bhYOR_000329: ABC transporter ATP-binding protein [K10823]
  bhYOR_000077: ABC transporter permease [K09808]
  bhYOR_000079: ABC transporter permease [K09808]
  bhYOR_000078: ABC transporter ATP-binding protein [K09810; EC 7.6.2.-]
  bhYOR_000822: LptF/LptG family permease [K07091]
  bhYOR_000823: LptF/LptG family permease [K11720]
  lptB (bhYOR_000469): LPS export ABC transporter ATP-binding protein [K06861; EC 7.5.2.5]
